Metabolic network seed_Seed71421_1 of Haemophilus influenzae (strain ATCC 51907 / DSM 11121 / KW20 / Rd): one group of reactions.

- Fe(II):oxygen oxidoreductase (rxn00056): 4 Fe(2+) + 4 H(+) + O2 <=> 4 Fe(3+) + 2 H2O [cytoplasm]. Genes: peg.1285

Group: Oxidoreductases: oxidizing metal ions (EC 1.16)
